Diterpenoid biosynthesis - Solanum stenotomum
KEGG pathway sstn00904
Organism: Solanum stenotomum (Eukaryotes > Plants > Eudicots > Nightshade family)
Genes are placed on KEGG's reference pathway by orthology. The organism may not use every step.
Class: Metabolism > Metabolism of terpenoids and polyketides

## Gibberellin A12 biosynthesis, plants, GAPP => GA12 (module M00927, complete in this genome)
(1) Geranylgeranyl diphosphate <=> ent-Copalyl diphosphate (R02068, EC 5.5.1.13). Catalysed by ent-copalyl diphosphate synthase: 125869604, 125873119.
(2) ent-Copalyl diphosphate => ent-Kaurene. ent-Copalyl diphosphate <=> ent-Kaurene + Diphosphate (R05092, EC 4.2.3.19). Catalysed by ent-kaurene synthase: 125876304.
(3) ent-Kaurene => Kaur-16-en-18-ol. ent-Kaurene + [Reduced NADPH---hemoprotein reductase] + Oxygen <=> Kaur-16-en-18-ol + [Oxidized NADPH---hemoprotein reductase] + H2O (R06291, EC 1.14.14.86). Catalysed by ent-kaurene oxidase: 125855088.
(4) Kaur-16-en-18-ol => Kaur-16-en-18-al. Kaur-16-en-18-ol + [Reduced NADPH---hemoprotein reductase] + Oxygen <=> Kaur-16-en-18-al + [Oxidized NADPH---hemoprotein reductase] + 2 H2O (R06292, EC 1.14.14.86). Catalysed by ent-kaurene oxidase: 125855088.
(5) Kaur-16-en-18-al => Kaur-16-en-18-oic acid. Kaur-16-en-18-al + [Reduced NADPH---hemoprotein reductase] + Oxygen <=> Kaur-16-en-18-oic acid + [Oxidized NADPH---hemoprotein reductase] + H2O (R06293, EC 1.14.14.86). Catalysed by ent-kaurene oxidase: 125855088.
(6) Kaur-16-en-18-oic acid => ent-7alpha-Hydroxykaur-16-en-19-oic acid. Kaur-16-en-18-oic acid + [Reduced NADPH---hemoprotein reductase] + Oxygen <=> ent-7alpha-Hydroxykaur-16-en-19-oic acid + [Oxidized NADPH---hemoprotein reductase] + H2O (R06294, EC 1.14.14.107). Catalysed by ent-kaurenoic acid monooxygenase: 125853676.
(7) ent-7alpha-Hydroxykaur-16-en-19-oic acid => Gibberellin A12 aldehyde. ent-7alpha-Hydroxykaur-16-en-19-oic acid + [Reduced NADPH---hemoprotein reductase] + Oxygen <=> Gibberellin A12 aldehyde + [Oxidized NADPH---hemoprotein reductase] + 2 H2O (R06295, EC 1.14.14.107). Catalysed by ent-kaurenoic acid monooxygenase: 125853676.
(8) Gibberellin A12 aldehyde => Gibberellin A12. Gibberellin A12 aldehyde + [Reduced NADPH---hemoprotein reductase] + Oxygen <=> Gibberellin A12 + [Oxidized NADPH---hemoprotein reductase] + H2O (R06297, EC 1.14.14.107). Catalysed by ent-kaurenoic acid monooxygenase: 125853676.

## Gibberellin A4/A1 biosynthesis, plants, GA12/GA53 => GA4/GA1 (module M00928, complete in this genome)
(1) Gibberellin A12 => Gibberellin A15 open lactone. Gibberellin A12 + 2-Oxoglutarate + Oxygen <=> Gibberellin A15 open lactone + Succinate + CO2 (R06322, EC 1.14.11.12). Catalysed by gibberellin-44 dioxygenase: 125844679, 125845159, 125861011, 125862850, 125870975, 125871024, 125874755.
(2) Gibberellin A15 open lactone => Gibberellin A24. Gibberellin A15 open lactone + 2-Oxoglutarate + Oxygen <=> Gibberellin A24 + Succinate + CO2 + H2O (R06323, EC 1.14.11.12). Catalysed by gibberellin-44 dioxygenase: 125844679, 125845159, 125861011, 125862850, 125870975, 125871024, 125874755.
(3) Gibberellin A24 => Gibberellin A9. Gibberellin A24 <=> Gibberellin A9 + CO2 (R06326, EC 1.14.11.12). Catalysed by gibberellin-44 dioxygenase: 125844679, 125845159, 125861011, 125862850, 125870975, 125871024, 125874755.
(4) Gibberellin A9 => Gibberellin A4. Gibberellin A9 + 2-Oxoglutarate + Oxygen <=> Gibberellin A4 + Succinate + CO2 (R06336, EC 1.14.11.15). Catalysed by gibberellin 3beta-dioxygenase: 125843349, 125847150, 125857414, 125859554, 125869017, 125874798.
(5) New starting compound: Gibberellin A53 => Gibberellin A44 diacid. Gibberellin A53 + 2-Oxoglutarate + Oxygen <=> Gibberellin A44 diacid + Succinate + CO2 (R05097, EC 1.14.11.12). Catalysed by gibberellin-44 dioxygenase: 125844679, 125845159, 125861011, 125862850, 125870975, 125871024, 125874755.
(6) Gibberellin A44 diacid => Gibberellin A19. Gibberellin A44 diacid + 2-Oxoglutarate + Oxygen <=> Gibberellin A19 + Succinate + CO2 + H2O (R03806, EC 1.14.11.12). Catalysed by gibberellin-44 dioxygenase: 125844679, 125845159, 125861011, 125862850, 125870975, 125871024, 125874755.
(7) Gibberellin A19 => Gibberellin A20. Gibberellin A19 + 2 2-Oxoglutarate + 2 Oxygen <=> Gibberellin A20 + 3 CO2 + 2 Succinate + H2O (R03807, EC 1.14.11.12). Catalysed by gibberellin-44 dioxygenase: 125844679, 125845159, 125861011, 125862850, 125870975, 125871024, 125874755.
(8) Gibberellin A20 => Gibberellin A1. Gibberellin A20 + 2-Oxoglutarate + Oxygen <=> Gibberellin A1 + Succinate + CO2 (R03009, EC 1.14.11.15). Catalysed by gibberellin 3beta-dioxygenase: 125843349, 125847150, 125857414, 125859554, 125869017, 125874798.

## Further reactions
  Copal-8-ol diphosphate => cis-Abienol. Copal-8-ol diphosphate <=> cis-Abienol + Diphosphate (R10276, EC 4.2.3.140). Catalysed by cis-abienol synthase: 125851100.
  Geranylgeranyl diphosphate <=> (E,E)-Geranyllinalool. Geranylgeranyl diphosphate + H2O <=> (E,E)-Geranyllinalool + Diphosphate (R10533, EC 4.2.3.144). Catalysed by geranyllinalool synthase: 125860537.
  (E,E)-Geranyllinalool <=> (E,E)-4,8,12-Trimethyltrideca-1,3,7,11-tetraene. (E,E)-Geranyllinalool + [Reduced NADPH---hemoprotein reductase] + Oxygen <=> (E,E)-4,8,12-Trimethyltrideca-1,3,7,11-tetraene + But-3-en-2-one + [Oxidized NADPH---hemoprotein reductase] + 2 H2O (R10562, EC 1.14.14.58). Catalysed by trimethyltridecatetraene/dimethylnonatriene synthase: 125846298, 125852472, 125870560.
  ent-7alpha-Hydroxykaur-16-en-19-oic acid => 6beta,7beta-Dihydroxykaurenoic acid. ent-7alpha-Hydroxykaur-16-en-19-oic acid + [Reduced NADPH---hemoprotein reductase] + Oxygen <=> 6beta,7beta-Dihydroxykaurenoic acid + [Oxidized NADPH---hemoprotein reductase] + H2O (R06296, EC 1.14.14.107). Catalysed by ent-kaurenoic acid monooxygenase: 125853676.
  Gibberellin A4 => Gibberellin A34. Gibberellin A4 + 2-Oxoglutarate + Oxygen <=> Gibberellin A34 + Succinate + CO2 (R06338, EC 1.14.11.13). Catalysed by gibberellin 2beta-dioxygenase: 125842426, 125843357, 125846833, 125847138, 125847976, 125855399, 125865395, 125865803, 125866646, 125873356, 125876748, 125876750, 125877847.
  Gibberellin A34 <=> Gibberellin A34-catabolite (R06342, EC 1.14.11.13). Catalysed by gibberellin 2beta-dioxygenase: 125842426, 125843357, 125846833, 125847138, 125847976, 125855399, 125865395, 125865803, 125866646, 125873356, 125876748, 125876750, 125877847.
  Gibberellin A1 => Gibberellin A8. Gibberellin A1 + 2-Oxoglutarate + Oxygen <=> Gibberellin A8 + Succinate + CO2 (R03008, EC 1.14.11.13). Catalysed by gibberellin 2beta-dioxygenase: 125842426, 125843357, 125846833, 125847138, 125847976, 125855399, 125865395, 125865803, 125866646, 125873356, 125876748, 125876750, 125877847.
  Gibberellin A8 <=> Gibberellin A8-catabolite (R06345, EC 1.14.11.13). Catalysed by gibberellin 2beta-dioxygenase: 125842426, 125843357, 125846833, 125847138, 125847976, 125855399, 125865395, 125865803, 125866646, 125873356, 125876748, 125876750, 125877847.
  Gibberellin A20 => Gibberellin A29. Gibberellin A20 + 2-Oxoglutarate + Oxygen <=> Gibberellin A29 + Succinate + CO2 (R03809, EC 1.14.11.13). Catalysed by gibberellin 2beta-dioxygenase: 125842426, 125843357, 125846833, 125847138, 125847976, 125855399, 125865395, 125865803, 125866646, 125873356, 125876748, 125876750, 125877847.
  Gibberellin A29 <=> Gibberellin A29-catabolite (R06344, EC 1.14.11.13). Catalysed by gibberellin 2beta-dioxygenase: 125842426, 125843357, 125846833, 125847138, 125847976, 125855399, 125865395, 125865803, 125866646, 125873356, 125876748, 125876750, 125877847.
  Gibberellin A9 => Gibberellin A51. Gibberellin A9 + 2-Oxoglutarate + Oxygen <=> Gibberellin A51 + Succinate + CO2 (R06337, EC 1.14.11.13). Catalysed by gibberellin 2beta-dioxygenase: 125842426, 125843357, 125846833, 125847138, 125847976, 125855399, 125865395, 125865803, 125866646, 125873356, 125876748, 125876750, 125877847.
  Gibberellin A51 <=> Gibberellin A51-catabolite (R06343, EC 1.14.11.13). Catalysed by gibberellin 2beta-dioxygenase: 125842426, 125843357, 125846833, 125847138, 125847976, 125855399, 125865395, 125865803, 125866646, 125873356, 125876748, 125876750, 125877847.

## Compounds on the reference map, across all species
L-Phenylalanine; Geranylgeranyl diphosphate; Gibberellin A1; Casbene; Gibberellin A3; Gibberellin A19; Gibberellin A20; Gibberellin A8; Pimaradiene; Abietate; Aphidicolin; ent-Copalyl diphosphate; ent-Kaurene; Aconitine; Veatchine; Gibberellin A12 aldehyde; Gibberellin A53; Gibberellin A44 diacid; Gibberellin A29; Paclitaxel; Ginkgolide A; Ferruginol; Geranylgeraniol; Isopimaric acid; Pisiferic acid; Sclareol; Stevioside; 10-Deacetylbaccatin III; Gibberellin A14 aldehyde; Gibberellin A51-catabolite; Gibberellin A29-catabolite; Gibberellin A12; Gibberellin A14; Gibberellin A37 open lactone; Gibberellin A15 open lactone; Gibberellin A24; Gibberellin A36; Gibberellin A9; Gibberellin A4; Gibberellin A51; 2,3-Dehydro-gibberellin A9; Gibberellin A7; Gibberellin A34; Gibberellin A34-catabolite; Gibberellin A8-catabolite; Gibberellin A5; Kaur-16-en-18-ol; Kaur-16-en-18-al; Kaur-16-en-18-oic acid; ent-7alpha-Hydroxykaur-16-en-19-oic acid; 6beta,7beta-Dihydroxykaurenoic acid; (+)-Sandaracopimaradiene; (-)-Abietadiene; Levopimaradiene; Neoabietadiene; Palustradiene; Abietinol; Levopimarinol; Neoabietinol; Neoabietal; Levopimarinal; Abietal; Levopimaric acid; Neoabietic acid; Aphidicolan-16beta-ol; Cembrene; Taxa-4(5),11(12)-diene; Taxa-4(20),11(12)-dien-5alpha-ol; Taxa-4(20),11(12)-dien-5alpha-yl acetate; Taxa-4(20),11(12)-dien-5alpha-acetoxy-10beta-ol; Baccatin III; Copalyl diphosphate; 9alpha-Copalyl diphosphate; Gibberellin A53 aldehyde; Palustric acid; Plaunotol; 3'-N-Debenzoyl-2'-deoxytaxol; 3'-N-Debenzoyltaxol; beta-Phenylalanoyl-CoA; Momilactone A; 3beta-Hydroxy-9beta-pimara-7,15-diene-19,6beta-olide; Isopimara-7,15-diene; Palustradienol; Palustradienal; Isopimaradienol; Isopimaradienal; Stemar-13-ene; Stemod-13(17)-ene; 9beta-Pimara-7,15-diene; ent-Cassa-12,15-diene; ent-Pimara-8(14),15-diene; Fusicocca-2,10(14)-diene; Phyllocladan-16alpha-ol; ent-Isokaurene; ent-2alpha-Hydroxyisokaurene; 9beta-Pimara-7,15-dien-19-oate; ent-11beta-Hydroxycassa-12,15-diene; 10beta,14beta-Dihydroxytaxa-4(20),11-dien-5alpha-yl acetate; (13E)-Labda-7,13-dien-15-ol; (12E)-9alpha-Labda-8(17),12,14-triene; syn-Stemoden-19-oate; Copal-8-ol diphosphate; cis-Abienol; L-beta-Phenylalanine; (E,E)-Geranyllinalool; (E,E)-4,8,12-Trimethyltrideca-1,3,7,11-tetraene; Miltiradiene; Abieta-8,11,13-triene; ent-Sandaracopimaradien-3beta-ol; Oryzalexin E; Oryzalexin D; ent-8alpha-Hydroxylabd-13-en-15-yl diphosphate; Nezukol; ent-13-epi-Manoyl oxide; (-)-Kolavenyl diphosphate; 11-Hydroxyferruginol; Carnosic acid; Salviol; Sugiol; 11-Hydroxysugiol; 11,20-Dihydroxysugiol; 9beta-Pimara-7,15-diene-3beta-ol; ent-3beta-Hydroxycassa-12,15-dien-2-one; 11,20-Dihydroxyferruginol; ent-2alpha,3alpha-Dihydroxyisokaurene; 5,20-Epoxytaxa-11-en-4alpha-yl acetate; 10-Deacetyl-1-deoxybaccatin III; 5,20-Epoxy-9alpha-hydroxytaxa-11-en-4alpha-yl acetate; 5,20-Epoxy-9-oxotaxa-11-en-4alpha-yl acetate

## Modules complete in this genome
  Gibberellin A12 biosynthesis, plants, GAPP => GA12 (M00927)
  Gibberellin A4/A1 biosynthesis, plants, GA12/GA53 => GA4/GA1 (M00928)

## Related pathways
  Phenylalanine, tyrosine and tryptophan biosynthesis; Terpenoid backbone biosynthesis
